Ubiquinone and other terpenoid-quinone biosynthesis - Sphingobacterium faecium
KEGG pathway sfae00130
Organism: Sphingobacterium faecium (Prokaryotes > Bacteria > Bacteroidota > Sphingobacterium)
Derived from the reference map by orthology, which does not show that the pathway is active here.
Class: Metabolism > Metabolism of cofactors and vitamins

Menaquinone biosynthesis, futalosine pathway (module M00930, complete in this genome):
Step 1: Chorismate => 3-[(1-Carboxyvinyl)oxy]benzoate. Chorismate <=> 3-[(1-Carboxyvinyl)oxy]benzoate + H2O (R10666, EC 4.2.1.151). Catalysed by chorismate dehydratase: MUK51_08180.
Step 2: 3-[(1-Carboxyvinyl)oxy]benzoate => 6-Amino-6-deoxyfutalosine. S-Adenosyl-L-methionine + 3-[(1-Carboxyvinyl)oxy]benzoate + H2O <=> 6-Amino-6-deoxyfutalosine + L-Methionine + HCO3- (R10667, EC 2.5.1.120). Catalysed by aminodeoxyfutalosine synthase: mqnE (MUK51_08190).
Step 3: 6-Amino-6-deoxyfutalosine => Futalosine. 6-Amino-6-deoxyfutalosine + H2O <=> Futalosine + Ammonia (R10695, EC 3.5.4.40). Catalysed by aminodeoxyfutalosine deaminase: MUK51_16900.
Step 4: Futalosine => Dehypoxanthine futalosine. Futalosine + H2O <=> Dehypoxanthine futalosine + Hypoxanthine (R08587, EC 3.2.2.26). Catalysed by futalosine hydrolase: mqnB (MUK51_18200).
Step 5: Dehypoxanthine futalosine => Cyclic dehypoxanthine futalosine. Dehypoxanthine futalosine + S-Adenosyl-L-methionine <=> Cyclic dehypoxanthine futalosine + 5'-Deoxyadenosine + L-Methionine (R08588, EC 1.21.98.1). Catalysed by cyclic dehypoxanthinyl futalosine synthase: MUK51_13075.
Step 6: Cyclic dehypoxanthine futalosine => 1,4-Dihydroxy-6-naphthoate. Cyclic dehypoxanthine futalosine <=> 1,4-Dihydroxy-6-naphthoate + Glycerone (R08589, EC 4.1.99.29). Catalysed by 5,8-dihydroxy-2-naphthoate synthase: MUK51_17965.

Further reactions:
1,4-Dihydroxy-2-naphthoyl-CoA => 1,4-Dihydroxy-2-naphthoate. 1,4-Dihydroxy-2-naphthoyl-CoA + H2O <=> 1,4-Dihydroxy-2-naphthoate + CoA (R07262, EC 3.1.2.28). Catalysed by 1,4-dihydroxy-2-naphthoyl-CoA hydrolase: MUK51_20670.
4-Hydroxybenzoate + all-trans-Polyprenyl diphosphate => 4-Hydroxy-3-polyprenylbenzoate. all-trans-Polyprenyl diphosphate + 4-Hydroxybenzoate <=> 4-Hydroxy-3-polyprenylbenzoate + Diphosphate (R05000, EC 2.5.1.39). Catalysed by 4-hydroxybenzoate polyprenyltransferase: ubiA (MUK51_09775).
2-Methoxy-6-all-trans-polyprenyl-1,4-benzoquinol => 5-Methoxy-2-methyl-3-(all-trans-polyprenyl)benzene-1,4-diol. S-Adenosyl-L-methionine + 2-Methoxy-6-all-trans-polyprenyl-1,4-benzoquinol <=> S-Adenosyl-L-homocysteine + 5-Methoxy-2-methyl-3-(all-trans-polyprenyl)benzene-1,4-diol (R09737, EC 2.1.1.201). Catalysed by demethylmenaquinone methyltransferase / 2-methoxy-6-polyprenyl-1,4-benzoquinol methylase: ubiE (MUK51_10320).
Demethylmenaquinol => Menaquinol. Demethylmenaquinol + S-Adenosyl-L-methionine <=> Menaquinol + S-Adenosyl-L-homocysteine (R09736, EC 2.1.1.163). Catalysed by demethylmenaquinone methyltransferase / 2-methoxy-6-polyprenyl-1,4-benzoquinol methylase: ubiE.
4-Hydroxy-3-polyprenylbenzoate => 2-Polyprenylphenol. 2-Polyprenylphenol + CO2 <=> 4-Hydroxy-3-polyprenylbenzoate (R04985, EC 4.1.1.98). Catalysed by 4-hydroxy-3-polyprenylbenzoate decarboxylase: MUK51_12995; flavin prenyltransferase: MUK51_11805.
Phylloquinone => Phylloquinol. Phylloquinone + NADH + H+ <=> Phylloquinol + NAD+ (R03816, EC 1.6.5.2). Catalysed by NAD(P)H dehydrogenase (quinone): MUK51_10040.
Menaquinone => Menaquinol. Menaquinone + H+ + NADH <=> Menaquinol + NAD+ (R02964, EC 1.6.5.2). Catalysed by NAD(P)H dehydrogenase (quinone): MUK51_10040.
3-(4-Hydroxyphenyl)pyruvate => Homogentisate. 3-(4-Hydroxyphenyl)pyruvate + Oxygen <=> Homogentisate + CO2 (R02521, EC 1.13.11.27). Catalysed by 4-hydroxyphenylpyruvate dioxygenase: hppD (MUK51_02465).
2-Polyprenyl-6-methoxy-1,4-benzoquinone + S-Adenosyl-L-methionine <=> 2-Polyprenyl-3-methyl-6-methoxy-1,4-benzoquinone + S-Adenosyl-L-homocysteine (R08774). Catalysed by demethylmenaquinone methyltransferase / 2-methoxy-6-polyprenyl-1,4-benzoquinol methylase: ubiE.

Modules complete in this genome:
Menaquinone biosynthesis, futalosine pathway (M00930)
